Organism: Fragaria vesca
Source: PlantRegMap
Method: promoter motif matches that lie in conserved elements or pass the FunTFBS conservation filter

Targets with a functional binding site (FunTFBS) (59):
gene22229-v1.0-hybrid, gene06288-v1.0-hybrid, gene28916-v1.0-hybrid, gene15626-v1.0-hybrid, gene25464-v1.0-hybrid, gene01361-v1.0-hybrid, gene21939-v1.0-hybrid, gene12464-v1.0-hybrid, gene32547-v1.0-hybrid, gene17443-v1.0-hybrid, gene05829-v1.0-hybrid, gene09854-v1.0-hybrid, gene18085-v1.0-hybrid, gene22228-v1.0-hybrid, gene28415-v1.0-hybrid, gene31853-v1.0-hybrid, gene10796-v1.0-hybrid, gene12953-v1.0-hybrid, gene17340-v1.0-hybrid, gene29887-v1.0-hybrid, gene18956-v1.0-hybrid, gene00191-v1.0-hybrid, gene29595-v1.0-hybrid, gene31902-v1.0-hybrid, gene02258-v1.0-hybrid,
gene26178-v1.0-hybrid, gene28560-v1.0-hybrid, gene02535-v1.0-hybrid, gene18207-v1.0-hybrid, gene26164-v1.0-hybrid, gene05648-v1.0-hybrid, gene18388-v1.0-hybrid, gene21048-v1.0-hybrid, gene14819-v1.0-hybrid, gene09022-v1.0-hybrid, gene29716-v1.0-hybrid, gene07885-v1.0-hybrid, gene09524-v1.0-hybrid, gene16800-v1.0-hybrid, gene09419-v1.0-hybrid, gene08741-v1.0-hybrid, gene09486-v1.0-hybrid, gene03723-v1.0-hybrid, gene12454-v1.0-hybrid, gene28009-v1.0-hybrid, gene26289-v1.0-hybrid, gene02434-v1.0-hybrid, gene09103-v1.0-hybrid, gene09023-v1.0-hybrid, gene15630-v1.0-hybrid,
gene15490-v1.0-hybrid, gene02283-v1.0-hybrid, gene04441-v1.0-hybrid, gene01904-v1.0-hybrid, gene13240-v1.0-hybrid, gene28917-v1.0-hybrid, gene13241-v1.0-hybrid, gene10588-v1.0-hybrid, gene28439-v1.0-hybrid

Targets with a motif in a conserved element (189):
gene00135-v1.0-hybrid, gene00650-v1.0-hybrid, gene00660-v1.0-hybrid, gene00743-v1.0-hybrid, gene00783-v1.0-hybrid, gene01227-v1.0-hybrid, gene01282-v1.0-hybrid, gene01283-v1.0-hybrid, gene01470-v1.0-hybrid, gene01600-v1.0-hybrid, gene01959-v1.0-hybrid, gene02014-v1.0-hybrid, gene02033-v1.0-hybrid, gene02140-v1.0-hybrid, gene02245-v1.0-hybrid, gene02252-v1.0-hybrid, gene02504-v1.0-hybrid, gene03069-v1.0-hybrid, gene03380-v1.0-hybrid, gene03646-v1.0-hybrid, gene03878-v1.0-hybrid, gene04890-v1.0-hybrid, gene05157-v1.0-hybrid, gene05183-v1.0-hybrid, gene05532-v1.0-hybrid,
gene05649-v1.0-hybrid, gene05787-v1.0-hybrid, gene05978-v1.0-hybrid, gene06063-v1.0-hybrid, gene06442-v1.0-hybrid, gene06581-v1.0-hybrid, gene07349-v1.0-hybrid, gene07363-v1.0-hybrid, gene07879-v1.0-hybrid, gene07891-v1.0-hybrid, gene07930-v1.0-hybrid, gene07931-v1.0-hybrid, gene08194-v1.0-hybrid, gene08293-v1.0-hybrid, gene09508-v1.0-hybrid, gene09648-v1.0-hybrid, gene09689-v1.0-hybrid, gene09731-v1.0-hybrid, gene09732-v1.0-hybrid, gene09735-v1.0-hybrid, gene09955-v1.0-hybrid, gene10174-v1.0-hybrid, gene10292-v1.0-hybrid, gene10470-v1.0-hybrid, gene10556-v1.0-hybrid,
gene11029-v1.0-hybrid, gene11106-v1.0-hybrid, gene11157-v1.0-hybrid, gene11158-v1.0-hybrid, gene11226-v1.0-hybrid, gene11363-v1.0-hybrid, gene11556-v1.0-hybrid, gene11625-v1.0-hybrid, gene11669-v1.0-hybrid, gene11869-v1.0-hybrid, gene11912-v1.0-hybrid, gene12143-v1.0-hybrid, gene12248-v1.0-hybrid, gene12352-v1.0-hybrid, gene12450-v1.0-hybrid, gene12822-v1.0-hybrid, gene12823-v1.0-hybrid, gene13394-v1.0-hybrid, gene13475-v1.0-hybrid, gene13556-v1.0-hybrid, gene13581-v1.0-hybrid, gene13839-v1.0-hybrid, gene14022-v1.0-hybrid, gene14117-v1.0-hybrid, gene14162-v1.0-hybrid,
gene14239-v1.0-hybrid, gene14240-v1.0-hybrid, gene14275-v1.0-hybrid, gene14696-v1.0-hybrid, gene14780-v1.0-hybrid, gene14781-v1.0-hybrid, gene14808-v1.0-hybrid, gene14999-v1.0-hybrid, gene15093-v1.0-hybrid, gene15169-v1.0-hybrid, gene15236-v1.0-hybrid, gene15423-v1.0-hybrid, gene15428-v1.0-hybrid, gene15471-v1.0-hybrid, gene15484-v1.0-hybrid, gene15548-v1.0-hybrid, gene15616-v1.0-hybrid, gene15617-v1.0-hybrid, gene15620-v1.0-hybrid, gene15952-v1.0-hybrid, gene16243-v1.0-hybrid, gene16320-v1.0-hybrid, gene16502-v1.0-hybrid, gene17376-v1.0-hybrid, gene17499-v1.0-hybrid,
gene17555-v1.0-hybrid, gene17648-v1.0-hybrid, gene17764-v1.0-hybrid, gene17845-v1.0-hybrid, gene17933-v1.0-hybrid, gene18124-v1.0-hybrid, gene18299-v1.0-hybrid, gene18814-v1.0-hybrid, gene19157-v1.0-hybrid, gene19158-v1.0-hybrid, gene19490-v1.0-hybrid, gene19625-v1.0-hybrid, gene19811-v1.0-hybrid, gene19975-v1.0-hybrid, gene20118-v1.0-hybrid, gene20427-v1.0-hybrid, gene20757-v1.0-hybrid, gene20798-v1.0-hybrid, gene20902-v1.0-hybrid, gene20903-v1.0-hybrid, gene20990-v1.0-hybrid, gene21155-v1.0-hybrid, gene21270-v1.0-hybrid, gene21282-v1.0-hybrid, gene21375-v1.0-hybrid,
gene21544-v1.0-hybrid, gene21545-v1.0-hybrid, gene21596-v1.0-hybrid, gene22171-v1.0-hybrid, gene22275-v1.0-hybrid, gene22501-v1.0-hybrid, gene22566-v1.0-hybrid, gene22661-v1.0-hybrid, gene22662-v1.0-hybrid, gene22665-v1.0-hybrid, gene22666-v1.0-hybrid, gene23323-v1.0-hybrid, gene23324-v1.0-hybrid, gene23456-v1.0-hybrid, gene23733-v1.0-hybrid, gene23907-v1.0-hybrid, gene24056-v1.0-hybrid, gene24680-v1.0-hybrid, gene24888-v1.0-hybrid, gene25221-v1.0-hybrid, gene25633-v1.0-hybrid, gene25997-v1.0-hybrid, gene25998-v1.0-hybrid, gene26198-v1.0-hybrid, gene26308-v1.0-hybrid,
gene26376-v1.0-hybrid, gene26388-v1.0-hybrid, gene26770-v1.0-hybrid, gene26846-v1.0-hybrid, gene27412-v1.0-hybrid, gene27435-v1.0-hybrid, gene27513-v1.0-hybrid, gene27623-v1.0-hybrid, gene27624-v1.0-hybrid, gene28151-v1.0-hybrid, gene28154-v1.0-hybrid, gene28193-v1.0-hybrid, gene28253-v1.0-hybrid, gene28622-v1.0-hybrid, gene28781-v1.0-hybrid, gene29586-v1.0-hybrid, gene29776-v1.0-hybrid, gene29807-v1.0-hybrid, gene30204-v1.0-hybrid, gene30211-v1.0-hybrid, gene30267-v1.0-hybrid, gene30303-v1.0-hybrid, gene30304-v1.0-hybrid, gene30305-v1.0-hybrid, gene30389-v1.0-hybrid,
gene30418-v1.0-hybrid, gene30618-v1.0-hybrid, gene30747-v1.0-hybrid, gene31013-v1.0-hybrid, gene31212-v1.0-hybrid, gene31462-v1.0-hybrid, gene31570-v1.0-hybrid, gene31571-v1.0-hybrid, gene31904-v1.0-hybrid, gene32287-v1.0-hybrid, gene32307-v1.0-hybrid, gene32500-v1.0-hybrid, gene34068-v1.0-hybrid, gene34160-v1.0-hybrid

Regulon: gene18928-v1.0-hybrid targets
